Pathway: Alanine, aspartate and glutamate metabolism - Treponema brennaborense
KEGG pathway tbe00250
Organism: Treponema brennaborense (Prokaryotes > Bacteria > Spirochaetota > Treponema)
Derived from the reference map by orthology, which does not show that the pathway is active here.
Only part of this genome's gene assignments is listed here.
Class: Metabolism > Amino acid metabolism

[Reactions]
* L-Glutamate => L-Glutamine. ATP + L-Glutamate + Ammonia <=> ADP + Orthophosphate + L-Glutamine (R00253, EC 6.3.1.2). Catalysed by glutamine synthetase: Trebr_0398, Trebr_0690.
* L-Glutamine => Ammonia + L-Glutamate. L-Glutamine + H2O <=> L-Glutamate + Ammonia (R00256, EC 6.3.5.5). Catalysed by carbamoyl-phosphate synthase large subunit: Trebr_0248.
* L-Glutamine => Carbamoyl phosphate. 2 ATP + L-Glutamine + HCO3- + H2O <=> 2 ADP + Orthophosphate + L-Glutamate + Carbamoyl phosphate (R00575, EC 6.3.5.5). Catalysed by carbamoyl-phosphate synthase large subunit: Trebr_0248.
* L-Glutamine => D-Glucosamine 6-phosphate. L-Glutamine + D-Fructose 6-phosphate <=> L-Glutamate + D-Glucosamine 6-phosphate (R00768, EC 2.6.1.16). Catalysed by glutamine---fructose-6-phosphate transaminase (isomerizing): Trebr_0679.
* L-Glutamine => 5-Phosphoribosylamine. 5-Phosphoribosylamine + Diphosphate + L-Glutamate <=> L-Glutamine + 5-Phospho-alpha-D-ribose 1-diphosphate + H2O (R01072, EC 2.4.2.14). Catalysed by amidophosphoribosyltransferase: Trebr_0654.
* L-Aspartate <=> Oxaloacetate. L-Aspartate + 2-Oxoglutarate <=> Oxaloacetate + L-Glutamate (R00355, EC 2.6.1.1). Catalysed by aspartate aminotransferase: Trebr_1512.
* L-Aspartate => L-Asparagine. ATP + L-Aspartate + Ammonia <=> AMP + Diphosphate + L-Asparagine (R00483, EC 6.3.1.1). Catalysed by aspartate--ammonia ligase: Trebr_1500.
* L-Aspartate => N6-(1,2-Dicarboxyethyl)-AMP. GTP + IMP + L-Aspartate <=> GDP + Orthophosphate + N6-(1,2-Dicarboxyethyl)-AMP (R01135, EC 6.3.4.4). Catalysed by adenylosuccinate synthase: Trebr_1884.
* N6-(1,2-Dicarboxyethyl)-AMP => Fumarate. N6-(1,2-Dicarboxyethyl)-AMP <=> Fumarate + AMP (R01083, EC 4.3.2.2). Catalysed by adenylosuccinate lyase: Trebr_1674.
